Clusters of the STRING functional association network
Organism: Citrus sinensis

Mixed, incl. Protein kinase domain, and MAP kinase kinase kinase activity: A0A067D3V8, A0A067D563, A0A067D8N3, A0A067D8Z0, A0A067DAG9, A0A067DB46, A0A067DBF3, A0A067DDF0, A0A067DFZ1, A0A067DJX9, A0A067DMN5, A0A067DQH2, A0A067DYD4, A0A067DZQ7, A0A067E4P8, A0A067EAS4, A0A067EC84, A0A067EDR4, A0A067EEN9, A0A067EIF8, A0A067EVL7, A0A067EZB8, A0A067EZY7, A0A067F045, A0A067F1W1, A0A067F2C9, A0A067F5S9, A0A067F5T2, A0A067FBQ2, A0A067FC17, A0A067G9P6, A0A067GG30, A0A067GIU5, A0A067H4Q5
Mixed, incl. Protein kinase domain, and MAP kinase kinase kinase activity: A0A067D3V8, A0A067D563, A0A067D8Z0, A0A067DAG9, A0A067DB46, A0A067DBF3, A0A067DDF0, A0A067DFZ1, A0A067DJX9, A0A067DMN5, A0A067DQH2, A0A067DYD4, A0A067DZQ7, A0A067E4P8, A0A067EAS4, A0A067EC84, A0A067EDR4, A0A067EEN9, A0A067EZB8, A0A067EZY7, A0A067F045, A0A067F2C9, A0A067F5T2, A0A067FBQ2, A0A067FC17, A0A067G9P6, A0A067GG30
Mixed, incl. MAP kinase kinase kinase activity, and Receptor-like kinase WAK-like: A0A067D3V8, A0A067D563, A0A067D8Z0, A0A067DAG9, A0A067DB46, A0A067DBF3, A0A067DFZ1, A0A067DJX9, A0A067DQH2, A0A067DZQ7, A0A067E4P8, A0A067EAS4, A0A067EC84, A0A067EDR4, A0A067EEN9, A0A067EZB8, A0A067F5T2, A0A067G9P6, A0A067GG30
Mixed, incl. MAP kinase kinase kinase activity, and Receptor-like kinase WAK-like: A0A067D8Z0, A0A067DAG9, A0A067DB46, A0A067DJX9, A0A067DQH2, A0A067DZQ7, A0A067E4P8, A0A067EC84, A0A067EEN9, A0A067EZB8, A0A067F5T2
Mixed, incl. MAP kinase kinase kinase activity, and Calcium-dependent protein kinase activity: A0A067DB46, A0A067DQH2, A0A067DZQ7, A0A067E4P8, A0A067EZB8, A0A067F5T2
Telomere Extension By Telomerase: A0A067D183, A0A067DNJ1, A0A067DX16, A0A067E1R5, A0A067E8L8, A0A067EDQ0, A0A067EVR8, A0A067FHH6, A0A067FQ67, A0A067H3V8
Telomere Extension By Telomerase: A0A067D183, A0A067DX16, A0A067E1R5, A0A067EDQ0, A0A067FQ67
Protein serine/threonine/tyrosine kinase activity, and Protein kinase domain: A0A067D563, A0A067DBF3, A0A067EAS4, A0A067EDR4, A0A067G9P6
Mixed, incl. AGC-kinase, C-terminal, and Pollen receptor-like kinase 1-6/SFR4-like: A0A067DDF0, A0A067DYD4, A0A067EZY7, A0A067F2C9, A0A067FBQ2, A0A067FC17
Mixed, incl. Receptor-like serine/threonine-protein kinase At4g25390-like, and PAN-like domain: A0A067D8N3, A0A067EIF8, A0A067EVL7, A0A067GIU5, A0A067H4Q5
Regulation of MAPK cascade, and E3 ubiquitin-protein ligase PUB22/23/24-like: A0A067EWC2, A0A067EXD2, A0A067GSY3, A0A067H267, A0A067HBK8
Box H/ACA RNP complex, and Gar1/Naf1 RNA binding region: A0A067DNJ1, A0A067E8L8, A0A067EVR8, A0A067FHH6, A0A067H3V8
Mixed, incl. Salt stress response/antifungal, and Malectin-like domain: A0A067EF89, A0A067G4R7, A0A067G6Q3, A0A067GJH6, A0A067GJT3, A0A067GYA3
Mixed, incl. Serine hydrolase FSH, and Protein DA1: A0A067DEN3, A0A067DN79, A0A067EWA8, A0A067G183, A0A067G1K6, A0A067HHA5
Mixed, incl. Thioredoxin-like, and W2 domain: A0A067DKY3, A0A067EAG2, A0A067EG31, A0A067EP90, A0A067F8B7, A0A067FA83, A0A067FEW4, A0A067FND7, A0A067FVD5, A0A067GHI9, A0A067H4B2, A0A067HCC7
Thioredoxin-like, and Serine/threonine-protein kinase: A0A067EP90, A0A067FA83, A0A067FVD5, A0A067H4B2, A0A067HCC7
Mixed, incl. Knr4/Smi1-like domain superfamily, and Probable inactive purple acid phosphatase 14/16/28/29: A0A067D981, A0A067DHL8, A0A067DKU5, A0A067DL95, A0A067DSK7, A0A067DUQ9, A0A067DV06, A0A067EHG7, A0A067FA91, A0A067GSP9
Knr4/Smi1-like domain superfamily, and Sugar transport: A0A067D981, A0A067DKU5, A0A067DV06, A0A067EHG7, A0A067FA91
Mixed, incl. Beta-L-arabinofuranosidase, GH127, and Regulation of signaling receptor activity: A0A067EHJ7, A0A067F749, A0A067FBX0, A0A067FFC7, A0A067FFD2, A0A067FNU5, A0A067G6N1, A0A067G7V9, A0A067GBX3, A0A067GEN0, A0A067H030, A0A067H344, A0A067H3A1, A0A067H8J5
Regulation of signaling receptor activity, and Beta-L-arabinofuranosidase, GH127: A0A067EHJ7, A0A067G6N1, A0A067G7V9, A0A067GEN0, A0A067H8J5
Mixed, incl. Peptidase S33, and DNAJ-containing protein, X-domain: A0A067F749, A0A067GBX3, A0A067H030, A0A067H344, A0A067H3A1
Tyrosine-protein kinase, active site, and Leucine-rich repeat-containing N-terminal, plant-type: A0A067D684, A0A067D7R8, A0A067D8U1, A0A067DA09, A0A067DC27, A0A067DE45, A0A067DGZ2, A0A067DHQ0, A0A067DIK2, A0A067DJI6, A0A067DMA2, A0A067DMK7, A0A067DPV2, A0A067DQ42, A0A067DQT2, A0A067DRS6, A0A067DTH5, A0A067DV45, A0A067E0R2, A0A067E0S4, A0A067E381, A0A067E4K2, A0A067E528, A0A067EAK2, A0A067EAL9, A0A067ECP0, A0A067EDM0, A0A067EEB4, A0A067EIJ4, A0A067EJZ5, A0A067EK62, A0A067ELY4, A0A067EN40, A0A067EQ71, A0A067ETW2, A0A067EXB1, A0A067F6A7, A0A067F7H4, A0A067F9J6, A0A067F9S5, A0A067FA40, A0A067FBU1, A0A067FBW0, A0A067FCC3, A0A067FEI6, A0A067FFI3, A0A067FJI4, A0A067FL91, A0A067FTN8, A0A067FWV5, A0A067G6D5, A0A067GBL3, A0A067GDV7, A0A067GRT9, A0A067GSD3, A0A067H1I7, A0A067H394
Leucine-rich repeat-containing N-terminal, plant-type, and Malectin domain: A0A067D684, A0A067D7R8, A0A067D8U1, A0A067DA09, A0A067DC27, A0A067DE45, A0A067DGZ2, A0A067DHQ0, A0A067DIK2, A0A067DMA2, A0A067DMK7, A0A067DPV2, A0A067DQ42, A0A067DRS6, A0A067DTH5, A0A067DV45, A0A067E0R2, A0A067E0S4, A0A067E381, A0A067E4K2, A0A067E528, A0A067EAK2, A0A067ECP0, A0A067EDM0, A0A067EEB4, A0A067EIJ4, A0A067EJZ5, A0A067EK62, A0A067ELY4, A0A067EN40, A0A067EQ71, A0A067ETW2, A0A067EXB1, A0A067F6A7, A0A067F7H4, A0A067F9J6, A0A067F9S5, A0A067FA40, A0A067FBU1, A0A067FBW0, A0A067FCC3, A0A067FEI6, A0A067FJI4, A0A067FL91, A0A067FTN8, A0A067FWV5, A0A067G6D5, A0A067GBL3, A0A067GDV7, A0A067GRT9, A0A067H1I7
Mixed, incl. Tyrosine-protein kinase, active site, and Malectin domain: A0A067D684, A0A067D7R8, A0A067D8U1, A0A067DA09, A0A067DC27, A0A067DE45, A0A067DGZ2, A0A067DHQ0, A0A067DIK2, A0A067DMA2, A0A067DMK7, A0A067DPV2, A0A067DQ42, A0A067DRS6, A0A067E0R2, A0A067E381, A0A067E4K2, A0A067E528, A0A067EAK2, A0A067EDM0, A0A067EEB4, A0A067EIJ4, A0A067EJZ5, A0A067EK62, A0A067ELY4, A0A067EN40, A0A067ETW2, A0A067EXB1, A0A067F6A7, A0A067F7H4, A0A067F9J6, A0A067F9S5, A0A067FA40, A0A067FBU1, A0A067FBW0, A0A067FCC3, A0A067FEI6, A0A067FJI4, A0A067FL91, A0A067FTN8, A0A067FWV5, A0A067G6D5, A0A067GBL3, A0A067GDV7, A0A067GRT9, A0A067H1I7
Mixed, incl. Malectin domain, and Tyrosine-protein kinase, active site: A0A067D684, A0A067D8U1, A0A067DA09, A0A067DC27, A0A067DE45, A0A067DGZ2, A0A067DHQ0, A0A067DIK2, A0A067DMA2, A0A067DMK7, A0A067DQ42, A0A067E381, A0A067E4K2, A0A067EAK2, A0A067EDM0, A0A067EN40, A0A067ETW2, A0A067EXB1, A0A067F7H4, A0A067FBW0, A0A067FEI6, A0A067GRT9
Mixed, incl. Malectin domain, and Tyrosine-protein kinase, active site: A0A067D684, A0A067D8U1, A0A067DA09, A0A067DE45, A0A067DGZ2, A0A067DHQ0, A0A067DMA2, A0A067DQ42, A0A067E381, A0A067E4K2, A0A067EAK2, A0A067EDM0, A0A067EN40, A0A067ETW2, A0A067EXB1, A0A067F7H4, A0A067GRT9
Mixed, incl. Malectin domain, and Tyrosine-protein kinase, active site: A0A067DA09, A0A067DE45, A0A067DGZ2, A0A067DHQ0, A0A067DQ42, A0A067E381, A0A067EAK2, A0A067EDM0, A0A067EN40, A0A067EXB1, A0A067F7H4, A0A067GRT9
Mixed, incl. Malectin domain, and Leucine rich repeat 4: A0A067DA09, A0A067DE45, A0A067DGZ2, A0A067DQ42, A0A067EAK2, A0A067EN40, A0A067F7H4
Leucine rich repeat N-terminal domain: A0A067D7R8, A0A067DPV2, A0A067E0R2, A0A067E528, A0A067EIJ4, A0A067EJZ5, A0A067ELY4, A0A067F6A7, A0A067F9J6, A0A067F9S5, A0A067FA40, A0A067FCC3, A0A067FJI4, A0A067FL91, A0A067FTN8, A0A067FWV5, A0A067G6D5, A0A067GBL3, A0A067GDV7, A0A067H1I7
Mostly uncharacterized, incl. Tissue homeostasis, and Procambium histogenesis: A0A067D7R8, A0A067E0R2, A0A067E528, A0A067EJZ5, A0A067ELY4, A0A067F6A7, A0A067F9J6, A0A067FA40, A0A067FCC3, A0A067FJI4, A0A067FL91, A0A067FTN8, A0A067G6D5, A0A067GBL3, A0A067GDV7
Leucine rich repeat N-terminal domain: A0A067D7R8, A0A067E0R2, A0A067EJZ5, A0A067F6A7, A0A067F9J6
Mixed, incl. Heparin binding, and BCP1 family: A0A067EE20, A0A067ERH0, A0A067F3J6, A0A067FB88, A0A067FNE9, A0A067GDT9, A0A067H8P1
Mixed, incl. Tissue homeostasis, and Procambium histogenesis: A0A067E528, A0A067FA40, A0A067FCC3, A0A067FJI4, A0A067FL91, A0A067GDV7
Mixed, incl. Leucine-rich repeats, typical (most populated) subfamily, and Post-embryonic plant organ development: A0A067DPV2, A0A067EIJ4, A0A067F9S5, A0A067FWV5, A0A067H1I7
Leucine-rich repeats, typical (most populated) subfamily, and Tyrosine-protein kinase, active site: A0A067DBW9, A0A067DP01, A0A067E541, A0A067ECH7, A0A067F1Q4
Longitudinal axis specification, and Myb domain: A0A067DLI1, A0A067ELE3, A0A067GBA8, A0A067GJZ7, A0A067H4H6
Mixed, incl. Myb/SANT-like DNA-binding domain, and Leucine Rich repeats (2 copies): A0A067DUK9, A0A067DY52, A0A067E3I1, A0A067EYD3, A0A067G3E0
Mixed, incl. S-receptor-like serine/threonine-protein kinase, and Glutathione S-transferase L1/2/3: A0A067DIT8, A0A067DW89, A0A067E1D0, A0A067E409, A0A067EDL4, A0A067EMR3, A0A067EMS2, A0A067EN23, A0A067ERF9, A0A067EZ26, A0A067F1V2, A0A067FCY6, A0A067FFY6, A0A067FP03, A0A067FS64, A0A067G6T5
Glutathione S-transferase L1/2/3, and S-receptor-like serine/threonine-protein kinase: A0A067DW89, A0A067EDL4, A0A067ERF9, A0A067EZ26, A0A067FP03
Mixed, incl. D-mannose binding lectin, and S-receptor-like serine/threonine-protein kinase: A0A067DIT8, A0A067E1D0, A0A067EMR3, A0A067F1V2, A0A067FCY6, A0A067FS64
